Oxidoreductases: acting on reduced flavodoxin as donor (EC 1.19) in the metabolic network bigg_iAF1260 of Escherichia coli (strain K12)

- Flavodoxin reductase (NADPH) (FLDR): NADPH + Flavodoxin (oxidized) - obsolete => NADP(+) + Flavodoxin (reduced) - obsolete [cytoplasm]. Genes: (fpr and fldA) or (fpr and fldB). EC 1.19.1.1
